Organism: Centropus bengalensis. Proteins placed by automatic annotation (unreviewed entries).

Sub-pathway: 5-phospho-alpha-D-ribose 1-diphosphate from D-ribose 5-phosphate (route I)
Step 1 of 1: ribose-phosphate diphosphokinase (EC 2.7.6.1). Genes: Prps2 (CENBEN_R06668, A0A852M2Y8)
  D-ribose 5-phosphate + ATP = 5-phospho-alpha-D-ribose 1-diphosphate + AMP + H(+) [RHEA:15609]

Pathway: 5-phospho-alpha-D-ribose 1-diphosphate biosynthesis (metabolic intermediate biosynthesis) in Centropus bengalensis.
